Organism: Actinidia chinensis
Source: MapMan bin assignment (PLAZA 5.0)

Genes assigned to this bin (4):
Actinidia00040 Actinidia21064 Actinidia24845 Actinidia00672

MapMan bin: Protein homeostasis > ubiquitin-proteasome system > ubiquitin-fold protein conjugation > Cullin-based ubiquitylation complexes > SKP1-CUL1-FBX (SCF) E3 ubiquitin ligase complexes > scaffold component CUL1/CUL2
Identifier: 19.2.2.8.1.1
Parent bin: Protein homeostasis > ubiquitin-proteasome system > ubiquitin-fold protein conjugation > Cullin-based ubiquitylation complexes > SKP1-CUL1-FBX (SCF) E3 ubiquitin ligase complexes
